# Coenzyme metabolism > molybdenum cofactor biosynthesis

Organism: Chlamydomonas reinhardtii
Source: MapMan bin assignment (PLAZA 5.0)

Coenzyme metabolism > molybdenum cofactor biosynthesis > precursor Z biosynthesis (2):
CHLRE_13g602901v5 CHLRE_08g361050v5

Coenzyme metabolism > molybdenum cofactor biosynthesis > molybdopterin biosynthesis (3):
CHLRE_08g382545v5 CHLRE_07g322250v5 CHLRE_09g402034v5

Coenzyme metabolism > molybdenum cofactor biosynthesis > molybdenum ion insertion (1):
CHLRE_10g451400v5

Coenzyme metabolism > molybdenum cofactor biosynthesis > modification (1):
CHLRE_02g142351v5

Identifier: 7.1
Parent bin: Coenzyme metabolism
Child terms with annotated genes: Coenzyme metabolism > molybdenum cofactor biosynthesis > precursor Z biosynthesis (2); Coenzyme metabolism > molybdenum cofactor biosynthesis > molybdopterin biosynthesis (3); Coenzyme metabolism > molybdenum cofactor biosynthesis > molybdenum ion insertion (1); Coenzyme metabolism > molybdenum cofactor biosynthesis > modification (1)
